Organism: Alkalibacterium kapii. Proteins placed by automatic annotation (unreviewed entries).

Sub-pathway: UDP-alpha-D-glucuronate from UDP-alpha-D-glucose
Step 1 of 1: UDP-glucose 6-dehydrogenase (EC 1.1.1.22). Genes: AKA01nite_06680 (A0A511ASH2)
  UDP-alpha-D-glucose + 2 NAD(+) + H2O = UDP-alpha-D-glucuronate + 2 NADH + 3 H(+) [RHEA:23596]

Pathway: UDP-alpha-D-glucuronate biosynthesis (nucleotide-sugar biosynthesis) in Alkalibacterium kapii.
